PlantSEED subsystem: Cofactor transport

Organism: Theobroma cacao. PlantSEED functional roles with their genes and reactions; genes were assigned by protein similarity to curated Arabidopsis enzymes.

Tetrahydrofolate transport
  genes: Thecc1EG006085t1, Thecc1EG000293t1, Thecc1EG020648t1
  Tetrahydrofolate [inside] <=> Tetrahydrofolate [outside]
5-Methylenetetrahydrofolate transport
  genes: Thecc1EG006085t1, Thecc1EG000293t1, Thecc1EG020648t1
  5-10-Methylenetetrahydrofolate [inside] <=> 5-10-Methylenetetrahydrofolate [outside]
5-Methyltetrahydrofolate transport
  genes: Thecc1EG006085t1, Thecc1EG000293t1, Thecc1EG020648t1
  5-Methyltetrahydrofolate [inside] <=> 5-Methyltetrahydrofolate [outside]
10-Formyltetrahydrofolate transport
  genes: Thecc1EG006085t1, Thecc1EG000293t1, Thecc1EG020648t1
  10-Formyltetrahydrofolate [inside] <=> 10-Formyltetrahydrofolate [outside]
5-Formyltetrahydrofolate transport
  genes: Thecc1EG006085t1, Thecc1EG000293t1, Thecc1EG020648t1
  5-Formyltetrahydrofolate [inside] <=> 5-Formyltetrahydrofolate [outside]
5-Methylenyltetrahydrofolate transport
  genes: Thecc1EG006085t1, Thecc1EG000293t1, Thecc1EG020648t1
  5-10-Methenyltetrahydrofolate [inside] <=> 5-10-Methenyltetrahydrofolate [outside]

Class: Cofactors; Transport